Organism: Mesorhizobium australicum. Proteins placed by automatic annotation (unreviewed entries).

Sub-pathway: (S)-tetrahydrodipicolinate from L-aspartate
Step 1 of 4: aspartate kinase (EC 2.7.2.4). Genes: SAMN02982922_5238 (A0A1X7PRZ5)
  L-aspartate + ATP = 4-phospho-L-aspartate + ADP [RHEA:23776]
Step 2 of 4: aspartate-semialdehyde dehydrogenase (EC 1.2.1.11). Genes: asd (SAMN02982922_0550, A0A1X7MSD2)
  L-aspartate 4-semialdehyde + phosphate + NADP(+) = 4-phospho-L-aspartate + NADPH + H(+) [RHEA:24284]
Step 3 of 4: 4-hydroxy-tetrahydrodipicolinate synthase (EC 4.3.3.7). Genes: dapA (SAMN02982922_2919, A0A1X7NYL8)
  L-aspartate 4-semialdehyde + pyruvate = (2S,4S)-4-hydroxy-2,3,4,5-tetrahydrodipicolinate + H2O + H(+) [RHEA:34171]
Step 4 of 4: 4-hydroxy-tetrahydrodipicolinate reductase (EC 1.17.1.8). Genes: dapB (SAMN02982922_1364, A0A1X7N8S1)
  (S)-2,3,4,5-tetrahydrodipicolinate + NADP(+) + H2O = (2S,4S)-4-hydroxy-2,3,4,5-tetrahydrodipicolinate + NADPH + H(+) [RHEA:35331]
  (S)-2,3,4,5-tetrahydrodipicolinate + NAD(+) + H2O = (2S,4S)-4-hydroxy-2,3,4,5-tetrahydrodipicolinate + NADH + H(+) [RHEA:35323]

Sub-pathway: LL-2,6-diaminopimelate from (S)-tetrahydrodipicolinate (succinylase route)
Step 1 of 3: 2,3,4,5-tetrahydropyridine-2,6-dicarboxylate N-succinyltransferase (EC 2.3.1.117). Genes: dapD (SAMN02982922_1932, A0A1X7NIH2)
  (S)-2,3,4,5-tetrahydrodipicolinate + succinyl-CoA + H2O = (S)-2-succinylamino-6-oxoheptanedioate + CoA [RHEA:17325]
Step 3 of 3: succinyl-diaminopimelate desuccinylase (EC 3.5.1.18). Genes: dapE (SAMN02982922_1938, A0A1X7NKZ0)
  N-succinyl-(2S,6S)-2,6-diaminopimelate + H2O = (2S,6S)-2,6-diaminopimelate + succinate [RHEA:22608]

Sub-pathway: DL-2,6-diaminopimelate from LL-2,6-diaminopimelate
Step 1 of 1: diaminopimelate epimerase (EC 5.1.1.7). Genes: dapF (SAMN02982922_0509, A0A1X7MST3)
  (2S,6S)-2,6-diaminopimelate = meso-2,6-diaminopimelate [RHEA:15393]

Sub-pathway: L-lysine from DL-2,6-diaminopimelate
Step 1 of 1: diaminopimelate decarboxylase (EC 4.1.1.20). Genes: lysA (SAMN02982922_5713, A0A1X7PYE3)
  meso-2,6-diaminopimelate + H(+) = L-lysine + CO2 [RHEA:15101]

Pathway: L-lysine biosynthesis via DAP pathway (amino-acid biosynthesis) in Mesorhizobium australicum.
